# RNA processing > pre-mRNA splicing > spliceosome assembly and disassembly

Organism: Arabidopsis thaliana
Source: MapMan bin assignment (PLAZA 5.0)

RNA processing > pre-mRNA splicing > spliceosome assembly and disassembly > RNA helicase activities (13):
- AT2G33730 (P-loop containing nucleoside triphosphate hydrolases superfamily protein)
- AT2G42270 (U5 small nuclear ribonucleoprotein helicase)
- AT4G16680 (P-loop containing nucleoside triphosphate hydrolases superfamily protein)
- UAP56b (DEAD/DEAH box RNA helicase family protein)
- AT5G61140 (U5 small nuclear ribonucleoprotein helicase)
- UAP56a (DEAD/DEAH box RNA helicase family protein)
- AT1G26370 (RNA helicase family protein)
- AT3G09620 (P-loop containing nucleoside triphosphate hydrolases superfamily protein)
- AT1G20920 (P-loop containing nucleoside triphosphate hydrolases superfamily protein)
- EMB3011 (RNA helicase family protein)
- MEE29 (helicase domain-containing protein)
- emb1507 (U5 small nuclear ribonucleoprotein helicase)
- ESP3 (RNA helicase family protein)

RNA processing > pre-mRNA splicing > spliceosome assembly and disassembly > assembly factor (GEMIN2) (1):
- AT1G54380 (spliceosome protein-like protein)

RNA processing > pre-mRNA splicing > spliceosome assembly and disassembly > Intron-Lariat Spliceosome (ILS) complex (6):
AT2G42330, AT2G47250, AT3G62310, AT5G09210, ILP1, STIPL1

Identifier: 16.2.7
Parent bin: RNA processing > pre-mRNA splicing
Child terms with annotated genes: RNA processing > pre-mRNA splicing > spliceosome assembly and disassembly > RNA helicase activities (13); RNA processing > pre-mRNA splicing > spliceosome assembly and disassembly > assembly factor (GEMIN2) (1); RNA processing > pre-mRNA splicing > spliceosome assembly and disassembly > Intron-Lariat Spliceosome (ILS) complex (6)
